# Nop53
Organism: Rattus norvegicus (translated from human by orthology)
Modification: phosphorylation
Evidence: text mining, prediction, high-throughput screens or automatic expansion of pathway diagrams; not curated as such by hand; the effect may be indirect

Proteins and sites reported downstream:
1. Pten: Ser380 [REACH; PMID 24830552]